Biotin biosynthesis in Marinococcus halophilus

Class: Cofactor biosynthesis. Proteins placed by automatic annotation (unreviewed entries).

Sub-pathway: biotin from 7,8-diaminononanoate
Step 2 of 2: biotin synthase (EC 2.8.1.6). Genes: bioB (MHA01_28490, A0A510Y998)
  (4R,5S)-dethiobiotin + (sulfur carrier)-SH + 2 reduced [2Fe-2S]-[ferredoxin] + 2 S-adenosyl-L-methionine = (sulfur carrier)-H + biotin + 2 5'-deoxyadenosine + 2 L-methionine + 2 oxidized [2Fe-2S]-[ferredoxin] [RHEA:22060]
